# Protein export - Candidatus Azoamicus ciliaticola
KEGG pathway acil03060
Organism: Candidatus Azoamicus ciliaticola (Prokaryotes > Bacteria > other Gammaproteobacteria > Azoamicus)
Derived from the reference map by orthology, which does not show that the pathway is active here.
Only part of this genome's gene assignments is listed here.
Class: Genetic Information Processing > Folding, sorting and degradation

[Genes]
  secA (ESZ_00246): preprotein translocase subunit SecA [K03070; EC 7.4.2.8]
  secD (ESZ_00091): preprotein translocase subunit SecD [K03072]
  ESZ_00327: preprotein translocase subunit SecE [K03073]
  secF (ESZ_00090): preprotein translocase subunit SecF [K03074]
  ESZ_00274: preprotein translocase subunit SecG [K03075]
  secY (ESZ_00148): preprotein translocase subunit SecY [K03076]
  lepB (ESZ_00241): signal peptidase I [K03100; EC 3.4.21.89]
  ffh (ESZ_00054): signal recognition particle subunit SRP54 [K03106; EC 3.6.5.4]
  ftsY (ESZ_00142): fused signal recognition particle receptor [K03110]
  tatA (ESZ_00230): sec-independent protein translocase protein TatA [K03116]
  tatC (ESZ_00146): sec-independent protein translocase protein TatC [K03118]
  ESZ_00092: preprotein translocase subunit YajC [K03210]
  yidC (ESZ_00042): YidC/Oxa1 family membrane protein insertase [K03217]
